One subsystem of phaeogem Chordaria linearis, a genome-scale metabolic model of Chordaria linearis: 9 reactions and 20 genes.

1. N2-acetyl-L-ornithine:2-oxoglutarate 5-aminotransferase
   N-acetyl-L-ornithine + 2-oxoglutarate <-> L-glutamate + N-acetyl-L-glutamate 5-semialdehyde  (cytosol)
   Genes: (C_linearis_contig8_15500_1) or (C_linearis_contig22_5715_1)

2. N-Acetyl-L-glutamate-5-semialdehyde:NADP+ 5-oxidoreductase
   N-acetyl-L-glutamate 5-semialdehyde + NADP+ + phosphate <-> H+ + N-acetylglutamyl-phosphate + NADPH  (cytosol)
   Genes: (C_linearis_contig22_5674_1) or (C_linearis_contig27_6985_1) or (C_linearis_contig9_16535_1)

3. ATP:N-acetyl-L-glutamate 5-phosphotransferase
   N-acetyl-L-glutamate + ATP <-> N-acetylglutamyl-phosphate + ADP  (cytosol)
   Genes: (C_linearis_contig66_13905_1) or (C_linearis_contig9_16535_1)

4. Acetyl-CoA:L-glutamate N-acetyltransferase
   L-glutamate + acetyl-CoA <-> H+ + N-acetyl-L-glutamate + coenzyme A  (cytosol)
   Genes: (C_linearis_contig53_12265_1) or (C_linearis_contig1_183_1) or (C_linearis_contig16_3613_1) or (C_linearis_contig29_7332_1)

5. Carbon-dioxide:L-glutamine amido-ligase (ADP-forming,
   2 ATP + L-glutamine + hydrogencarbonate + H2O -> L-glutamate + carbamoyl phosphate + 2 ADP + phosphate + 2 H+  (cytosol)
   Genes: (C_linearis_contig24_6071_1) or (C_linearis_contig2_4762_1) or (C_linearis_contig7_14622_1) or (C_linearis_contig34_8858_1) or (C_linearis_contig67_14033_1)

6. carbamoyl-phosphate:N2-acetyl-L-ornithine carbamoyltransferase
   N-acetyl-L-ornithine + carbamoyl phosphate <-> H+ + N-acetyl-L-citrulline + phosphate  (cytosol)
   Genes: C_linearis_contig5_11637_1

7. N-acetyl-L-citrulline amidohydrolase
   N-acetyl-L-citrulline + H2O -> L-citrulline + acetate  (cytosol)
   Genes: (C_linearis_contig11_1327_1) or (C_linearis_contig71_14823_1)

8. L-Citrulline:L-aspartate ligase (AMP-forming)
   L-aspartate + L-citrulline + ATP -> H+ + L-arginino-succinate + diphosphate + AMP  (cytosol)
   Genes: C_linearis_contig112_1534_1

9. N-(L-Argininosuccinate) arginie-lyase
   L-arginino-succinate <-> L-arginine + fumarate  (cytosol)
   Genes: C_linearis_contig15_3060_1

Genes: C_linearis_contig5_11637_1, C_linearis_contig66_13905_1, C_linearis_contig9_16535_1, C_linearis_contig8_15500_1, C_linearis_contig22_5715_1, C_linearis_contig15_3060_1, C_linearis_contig112_1534_1, C_linearis_contig24_6071_1, C_linearis_contig2_4762_1, C_linearis_contig7_14622_1, C_linearis_contig34_8858_1, C_linearis_contig67_14033_1, C_linearis_contig22_5674_1, C_linearis_contig27_6985_1, C_linearis_contig53_12265_1, C_linearis_contig1_183_1, C_linearis_contig16_3613_1, C_linearis_contig29_7332_1, C_linearis_contig11_1327_1, C_linearis_contig71_14823_1

Subsystem: L-arginine biosynthesis III (via N-acetyl-L-citrulline)